# gluconeogenesis pathway

Organism: Chinchilla lanigera
Source: Rat Genome Database Pathway Ontology annotations
Evidence codes: ISO sequence orthology

The gluconeogenic pathway involves the synthesis of glucose from noncarbohydrate precursors. They include the glycolysis products pyruvate and lactate, citric acid cycle intermediates and the carbon skeletons of many amino acids.

Genes annotated directly (17):
- Aldoa (aldolase, fructose-bisphosphate A): ISO from SMPDB; ISO PMID:5251864
- Aldob (aldolase, fructose-bisphosphate B): ISO PMID:5251864
- Eno1 (enolase 1): ISO from SMPDB; ISO PMID:2966075
- Eno2 (enolase 2): ISO PMID:15720133
- Fbp1 (fructose-bisphosphatase 1): ISO from SMPDB; ISO PMID:11440903
- Fbp2 (fructose-bisphosphatase 2): ISO PMID:11440903
- G6pc1 (glucose-6-phosphatase catalytic subunit 1): ISO from SMPDB; ISO PMID:11440903
- G6pc3 (glucose-6-phosphatase catalytic subunit 3): ISO PMID:11440903
- Gapdh (glyceraldehyde-3-phosphate dehydrogenase): ISO from SMPDB; ISO PMID:15720133
- Got1 (glutamic-oxaloacetic transaminase 1): ISO PMID:2966075
- Got2 (glutamic-oxaloacetic transaminase 2): ISO PMID:2966075
- Pc (pyruvate carboxylase): ISO from SMPDB; ISO PMID:18613815; ISO PMID:4353083
- Pck1 (phosphoenolpyruvate carboxykinase 1): ISO from SMPDB; ISO PMID:11440903; ISO PMID:18613815
- Pck2 (phosphoenolpyruvate carboxykinase 2, mitochondrial): ISO PMID:11440903; ISO PMID:18613815
- Pfkfb1 (6-phosphofructo-2-kinase/fructose-2,6-biphosphatase 1): ISO PMID:15170386
- Pgam2 (phosphoglycerate mutase 2): ISO from SMPDB; ISO PMID:15720133; ISO PMID:18092946
- Pgk1 (phosphoglycerate kinase 1): ISO PMID:15720133

Genes annotated directly: ISO from SMPDB (13):
Bpgm, Galm, Gpi, Hk2, Mdh2, Mpc1, Pank1, Pgam1, Pgm1, Slc25a11, Slc2a2, Slc37a4, Tpi1

Identifier: PW:0000641
Parent terms: is a glycolysis/gluconeogenesis pathway; is a glucose biosynthesis pathway
